FMN biosynthesis in Bartonella melophagi K-2C

Class: Cofactor biosynthesis. Proteins placed by automatic annotation (unreviewed entries).

Sub-pathway: FMN from riboflavin (ATP route)
Step 1 of 1: riboflavin kinase (EC 2.7.1.26); FAD synthase (EC 2.7.7.2). Genes: ME3_01042 (J0QZD2)
  riboflavin + ATP = FMN + ADP + H(+) [RHEA:14357]
  FMN + ATP + H(+) = FAD + diphosphate [RHEA:17237]
